A KEGG organism pathway
Organism: Marinitoga aeolica (Prokaryotes > Bacteria > Thermotogota > Marinitoga)
Derived from the reference map by orthology, which does not show that the pathway is active here.
Only part of this genome's gene assignments is listed here.

Reaction sequence 1:
1. Acetyl-CoA <=> Acetyl phosphate. Acetyl-CoA + Orthophosphate <=> CoA + Acetyl phosphate (R00230, EC 2.3.1.8). Catalysed by putative phosphotransacetylase: JRV97_10475.
2. Acetyl phosphate <=> Acetate. ATP + Acetate <=> ADP + Acetyl phosphate (R00315, EC 2.7.2.1). Catalysed by acetate kinase: JRV97_03595.

Name of this pathway: Taurine and hypotaurine metabolism - Marinitoga aeolica
KEGG pathway maeo00430
Class: Metabolism > Metabolism of other amino acids

Modules complete in this genome:
* Phosphate acetyltransferase-acetate kinase pathway, acetyl-CoA => acetate (M00579)
